A KEGG organism pathway
Organism: Latilactobacillus sakei subsp. sakei (Prokaryotes > Bacteria > Bacilli > Latilactobacillus)
Derived from the reference map by orthology, which does not show that the pathway is active here.

[Reactions]
- 3'-Phosphoadenylyl sulfate => Adenylyl sulfate. 3'-Phosphoadenylyl sulfate + H2O <=> Adenylyl sulfate + Orthophosphate (R00508, EC 3.1.3.7). Catalysed by bifunctional oligoribonuclease and PAP phosphatase NrnA: LCA_0384.
- Sulfur => Hydrogen sulfide. Hydrogen sulfide + NAD+ <=> Sulfur + NADH + H+ (R10419, EC 1.8.1.18). Catalysed by CoA-dependent NAD(P)H sulfur oxidoreductase: LCA_0312.
- Sulfur => Hydrogen sulfide. Hydrogen sulfide + NADP+ <=> Sulfur + NADPH + H+ (R10438, EC 1.8.1.18). Catalysed by CoA-dependent NAD(P)H sulfur oxidoreductase: LCA_0312.

Name of this pathway: Sulfur metabolism - Latilactobacillus sakei subsp. sakei
KEGG pathway lsa00920
Class: Metabolism > Energy metabolism

[Modules complete in this genome]
- Sulfur reduction, sulfur => sulfide (M00986)
